# Ribosome - Pelagibacterium halotolerans
KEGG pathway phl03010
Organism: Pelagibacterium halotolerans (Prokaryotes > Bacteria > Alphaproteobacteria > Pelagibacterium)
Derived from the reference map by orthology, which does not show that the pathway is active here.
Class: Genetic Information Processing > Translation

[Genes]
  KKY_2878: small subunit ribosomal RNA [K01977]
  KKY_1684: large subunit ribosomal protein L1 [K02863]
  KKY_1683: large subunit ribosomal protein L10 [K02864]
  KKY_1685: large subunit ribosomal protein L11 [K02867]
  KKY_1154: large subunit ribosomal protein L13 [K02871]
  KKY_1661: large subunit ribosomal protein L14 [K02874]
  KKY_1652: large subunit ribosomal protein L15 [K02876]
  KKY_1664: large subunit ribosomal protein L16 [K02878]
  KKY_1646: large subunit ribosomal protein L17 [K02879]
  KKY_1655: large subunit ribosomal protein L18 [K02881]
  KKY_3280: large subunit ribosomal protein L19 [K02884]
  KKY_1668: large subunit ribosomal protein L2 [K02886]
  KKY_3716: large subunit ribosomal protein L20 [K02887]
  KKY_3160: large subunit ribosomal protein L21 [K02888]
  KKY_1666: large subunit ribosomal protein L22 [K02890]
  KKY_1669: large subunit ribosomal protein L23 [K02892]
  KKY_1660: large subunit ribosomal protein L24 [K02895]
  KKY_2179: large subunit ribosomal protein L25 [K02897]
  KKY_3161: large subunit ribosomal protein L27 [K02899]
  KKY_2928: large subunit ribosomal protein L28 [K02902]
  KKY_1663: large subunit ribosomal protein L29 [K02904]
  KKY_1671: large subunit ribosomal protein L3 [K02906]
  KKY_1653: large subunit ribosomal protein L30 [K02907]
  KKY_2483: large subunit ribosomal protein L31 [K02909]
  KKY_3045: large subunit ribosomal protein L32 [K02911]
  KKY_1609: large subunit ribosomal protein L33 [K02913]
  KKY_74: large subunit ribosomal protein L34 [K02914]
  KKY_3717: large subunit ribosomal protein L35 [K02916]
  KKY_2517: large subunit ribosomal protein L36 [K02919]
  KKY_1670: large subunit ribosomal protein L4 [K02926]
  KKY_1659: large subunit ribosomal protein L5 [K02931]
  KKY_1656: large subunit ribosomal protein L6 [K02933]
  KKY_1682: large subunit ribosomal protein L7/L12 [K02935]
  KKY_1007: large subunit ribosomal protein L9 [K02939]
  KKY_3475: small subunit ribosomal protein S1 [K02945]
  KKY_1672: small subunit ribosomal protein S10 [K02946]
  KKY_1648: small subunit ribosomal protein S11 [K02948]
  KKY_1649: small subunit ribosomal protein S13 [K02952]
  KKY_1658: small subunit ribosomal protein S14 [K02954]
  KKY_3447: small subunit ribosomal protein S15 [K02956]
  KKY_3283: small subunit ribosomal protein S16 [K02959]
  KKY_1662: small subunit ribosomal protein S17 [K02961]
  KKY_1008: small subunit ribosomal protein S18 [K02963]
  KKY_1667: small subunit ribosomal protein S19 [K02965]
  KKY_1336: small subunit ribosomal protein S2 [K02967]
  KKY_3421: small subunit ribosomal protein S20 [K02968]
  KKY_2499: small subunit ribosomal protein S21 [K02970]
  KKY_1665: small subunit ribosomal protein S3 [K02982]
  KKY_1832: small subunit ribosomal protein S4 [K02986]
  KKY_1654: small subunit ribosomal protein S5 [K02988]
  KKY_1009: small subunit ribosomal protein S6 [K02990]
  KKY_1675: small subunit ribosomal protein S7 [K02992]
  KKY_1657: small subunit ribosomal protein S8 [K02994]
  KKY_1155: small subunit ribosomal protein S9 [K02996]
